Photosynthesis > photophosphorylation > linear electron flow > ferredoxin electron carrier activities > NADP-reduction-targeted ferredoxin (Fd)
Chenopodium quinoa, MapMan bin assignment (PLAZA 5.0)

Identifier: 1.1.5.1.1
Parent bin: Photosynthesis > photophosphorylation > linear electron flow > ferredoxin electron carrier activities

Genes assigned to this bin (7):
AUR62010960, AUR62012201, AUR62021470, LOC110699227, AUR62007427, AUR62009756, LOC110684624
